# Lus10008419.g targets

Organism: Linum usitatissimum
Source: PlantRegMap
Method: promoter scan with the factor's binding motif, no further support

Genes with the motif in their promoter (313):
Lus10000206.g, Lus10000207.g, Lus10000572.g, Lus10000628.g, Lus10000778.g, Lus10000809.g, Lus10000840.g, Lus10000841.g, Lus10001088.g, Lus10001296.g, Lus10001828.g, Lus10002308.g, Lus10002367.g, Lus10002404.g, Lus10002447.g, Lus10002457.g, Lus10002605.g, Lus10002810.g, Lus10002912.g, Lus10003129.g, Lus10003166.g, Lus10003763.g, Lus10003865.g, Lus10004040.g, Lus10004139.g,
Lus10004638.g, Lus10004774.g, Lus10004899.g, Lus10005012.g, Lus10005013.g, Lus10005164.g, Lus10005169.g, Lus10005713.g, Lus10005867.g, Lus10006010.g, Lus10006043.g, Lus10006103.g, Lus10006306.g, Lus10006495.g, Lus10006602.g, Lus10006847.g, Lus10006884.g, Lus10006929.g, Lus10006997.g, Lus10007000.g, Lus10007313.g, Lus10007462.g, Lus10007550.g, Lus10007583.g, Lus10007620.g,
Lus10007637.g, Lus10007723.g, Lus10007761.g, Lus10007835.g, Lus10008036.g, Lus10008147.g, Lus10008415.g, Lus10008526.g, Lus10009003.g, Lus10009127.g, Lus10009332.g, Lus10009377.g, Lus10009546.g, Lus10009547.g, Lus10009593.g, Lus10009609.g, Lus10009610.g, Lus10009658.g, Lus10009750.g, Lus10009791.g, Lus10010147.g, Lus10010224.g, Lus10010227.g, Lus10010369.g, Lus10010430.g,
Lus10010747.g, Lus10010754.g, Lus10010864.g, Lus10010914.g, Lus10011143.g, Lus10011268.g, Lus10011307.g, Lus10011350.g, Lus10011357.g, Lus10011830.g, Lus10011847.g, Lus10011879.g, Lus10011943.g, Lus10012209.g, Lus10012346.g, Lus10012423.g, Lus10012458.g, Lus10012698.g, Lus10012772.g, Lus10012779.g, Lus10012808.g, Lus10012908.g, Lus10013260.g, Lus10013395.g, Lus10013607.g,
Lus10013890.g, Lus10014013.g, Lus10014024.g, Lus10014134.g, Lus10014442.g, Lus10014536.g, Lus10014560.g, Lus10014667.g, Lus10014703.g, Lus10014747.g, Lus10014910.g, Lus10015267.g, Lus10015278.g, Lus10015309.g, Lus10015325.g, Lus10015396.g, Lus10015596.g, Lus10015659.g, Lus10016097.g, Lus10016127.g, Lus10016538.g, Lus10016873.g, Lus10016906.g, Lus10017119.g, Lus10017367.g,
Lus10017587.g, Lus10017802.g, Lus10018001.g, Lus10018262.g, Lus10018310.g, Lus10018393.g, Lus10018423.g, Lus10018514.g, Lus10018540.g, Lus10018659.g, Lus10018687.g, Lus10018792.g, Lus10018794.g, Lus10018879.g, Lus10019033.g, Lus10019641.g, Lus10019642.g, Lus10020093.g, Lus10020370.g, Lus10020412.g, Lus10020595.g, Lus10020605.g, Lus10020822.g, Lus10020917.g, Lus10020962.g,
Lus10021000.g, Lus10021200.g, Lus10021244.g, Lus10021437.g, Lus10021438.g, Lus10021501.g, Lus10021573.g, Lus10021630.g, Lus10021877.g, Lus10021887.g, Lus10022112.g, Lus10022242.g, Lus10022345.g, Lus10022595.g, Lus10022602.g, Lus10022656.g, Lus10022676.g, Lus10022752.g, Lus10022897.g, Lus10023267.g, Lus10023299.g, Lus10023383.g, Lus10023537.g, Lus10023538.g, Lus10023543.g,
Lus10023834.g, Lus10024106.g, Lus10024244.g, Lus10024652.g, Lus10024688.g, Lus10024735.g, Lus10024777.g, Lus10024859.g, Lus10024874.g, Lus10025111.g, Lus10025131.g, Lus10025164.g, Lus10025352.g, Lus10025417.g, Lus10025884.g, Lus10025901.g, Lus10026061.g, Lus10026144.g, Lus10026179.g, Lus10026187.g, Lus10026234.g, Lus10026244.g, Lus10026249.g, Lus10026348.g, Lus10026428.g,
Lus10026486.g, Lus10026580.g, Lus10026583.g, Lus10026603.g, Lus10026968.g, Lus10027270.g, Lus10027510.g, Lus10027570.g, Lus10027608.g, Lus10027675.g, Lus10027720.g, Lus10027737.g, Lus10027808.g, Lus10028075.g, Lus10028403.g, Lus10028551.g, Lus10028584.g, Lus10028649.g, Lus10028685.g, Lus10028720.g, Lus10028817.g, Lus10029046.g, Lus10029049.g, Lus10029232.g, Lus10029262.g,
Lus10029277.g, Lus10029569.g, Lus10029576.g, Lus10029626.g, Lus10029651.g, Lus10029804.g, Lus10029887.g, Lus10029899.g, Lus10030031.g, Lus10030318.g, Lus10030646.g, Lus10030730.g, Lus10030768.g, Lus10030840.g, Lus10030869.g, Lus10030957.g, Lus10032149.g, Lus10032173.g, Lus10032251.g, Lus10032293.g, Lus10032358.g, Lus10032416.g, Lus10032529.g, Lus10032697.g, Lus10032772.g,
Lus10032829.g, Lus10032830.g, Lus10033596.g, Lus10033942.g, Lus10033956.g, Lus10034152.g, Lus10034218.g, Lus10034287.g, Lus10034391.g, Lus10034711.g, Lus10034895.g, Lus10035134.g, Lus10035252.g, Lus10035647.g, Lus10035648.g, Lus10035849.g, Lus10036603.g, Lus10036716.g, Lus10036897.g, Lus10037148.g, Lus10037154.g, Lus10037207.g, Lus10037212.g, Lus10037221.g, Lus10037422.g,
Lus10037450.g, Lus10037579.g, Lus10037586.g, Lus10038013.g, Lus10038072.g, Lus10038101.g, Lus10038146.g, Lus10038718.g, Lus10038835.g, Lus10038836.g, Lus10038973.g, Lus10039514.g, Lus10039572.g, Lus10039729.g, Lus10039767.g, Lus10039768.g, Lus10039837.g, Lus10039884.g, Lus10040506.g, Lus10040567.g, Lus10040568.g, Lus10040584.g, Lus10040585.g, Lus10040624.g, Lus10040814.g,
Lus10041289.g, Lus10041373.g, Lus10041374.g, Lus10041574.g, Lus10041648.g, Lus10041726.g, Lus10041727.g, Lus10042243.g, Lus10042316.g, Lus10042497.g, Lus10042692.g, Lus10043282.g, Lus10043367.g
